Organism: Aporhodopirellula rubra. Proteins placed by automatic annotation (unreviewed entries).

Sub-pathway: L-homoserine from L-aspartate
Step 1 of 3: aspartate kinase (EC 2.7.2.4). Genes: FHS27_006068 (A0A7W5E5K2)
  L-aspartate + ATP = 4-phospho-L-aspartate + ADP [RHEA:23776]
Step 2 of 3: aspartate-semialdehyde dehydrogenase (EC 1.2.1.11). Genes: asd (FHS27_003282, A0A7W5DZM2)
  L-aspartate 4-semialdehyde + phosphate + NADP(+) = 4-phospho-L-aspartate + NADPH + H(+) [RHEA:24284]
Step 3 of 3: homoserine dehydrogenase (EC 1.1.1.3). Genes: FHS27_006012 (A0A7W5E4Q8)
  L-homoserine + NADP(+) = L-aspartate 4-semialdehyde + NADPH + H(+) [RHEA:15761]

Sub-pathway: L-methionine from L-homocysteine (MetH route)
Step 1 of 1: methionine synthase (EC 2.1.1.13). Genes: FHS27_003680 (A0A7W5E1A5)
  (6S)-5-methyl-5,6,7,8-tetrahydrofolate + L-homocysteine = (6S)-5,6,7,8-tetrahydrofolate + L-methionine [RHEA:11172]

Sub-pathway: O-acetyl-L-homoserine from L-homoserine
Step 1 of 1: homoserine O-acetyltransferase (EC 2.3.1.31). Genes: metXA (FHS27_000222, A0A7W5H3T1)
  L-homoserine + acetyl-CoA = O-acetyl-L-homoserine + CoA [RHEA:13701]

Pathway: L-methionine biosynthesis via de novo pathway (amino-acid biosynthesis) in Aporhodopirellula rubra.
